Providencia alcalifaciens FDAARGOS_408

Carbohydrate-active enzymes of this genome, by CAZy family (locus or protein name [GenBank protein]).
Taxonomy ID: 126385
Lineage: cellular organisms; Bacteria; Pseudomonadati; Pseudomonadota; Gammaproteobacteria; Enterobacterales; Morganellaceae; Providencia
Glycoside Hydrolases (GH) in 18 proteins; GlycosylTransferases (GT) in 32 proteins; Carbohydrate Esterases (CE) in 2 proteins; Auxiliary Activitys (AA) in 1 proteins; Carbohydrate-Binding Modules (CBM) in 5 proteins

GH3 (1): CO695_12660 [ATG17106.1]
GH13 (1): CO695_06695 [ATG15993.1]
GH23 (4): CO695_01705 [ATG15077.1]; CO695_16090 [ATG17750.1]; CO695_00535 [ATG14855.1]; CO695_11070 [ATG16813.1]
GH23+CBM50+CBM50 (1): CO695_01155 [ATG14972.1]
GH24 (3): CO695_12065 [ATG16991.1]; CO695_13125 [ATG17191.1]; CO695_10715 [ATG16745.1]
GH32 (1): CO695_06960 [ATG16044.1]
GH73 (1): CO695_16635 [ATG17849.1]
GH102 (1): CO695_08265 [ATG16287.1]
GH103 (1): CO695_15025 [ATG17551.1]
GHnc (2): CO695_02525 [ATG15231.1]; CO695_12620 [ATG17098.1]
GT2 (5): CO695_01920 [ATG15119.1]; CO695_16005 [ATG17733.1]; CO695_04900 [ATG15676.1]; CO695_05010 [ATG15696.1]; CO695_05035 [ATG15701.1]
GT4 (3): CO695_05025 [ATG15699.1]; CO695_05015 [ATG15697.1]; CO695_04870 [ATG15670.1]
GT5 (1): CO695_06675 [ATG15989.1]
GT8 (2): CO695_04885 [ATG15673.1]; CO695_04880 [ATG15672.1]
GT9 (3): CO695_04935 [ATG15682.1]; CO695_04930 [ATG15681.1]; CO695_04865 [ATG15669.1]
GT19 (1): CO695_08760 [ATG16379.1]
GT26 (1): CO695_05770 [ATG15827.1]
GT28 (1): CO695_09980 (MurG) [ATG16611.1]
GT30 (1): CO695_04920 [ATG15679.1]
GT35 (1): CO695_06670 [ATG15988.1]
GT51 (4): CO695_11220 [ATG16843.1]; CO695_07680 [ATG16180.1]; CO695_04300 [ATG15564.1]; CO695_09250 (MrcB) [ATG16471.1]
GT56 (1): CO695_05760 [ATG15825.1]
GT73 (1): CO695_12215 [ATG17019.1]
GT83 (2): CO695_15990 [ATG17730.1]; CO695_02470 [ATG15220.1]
GT119 (2): CO695_00035 [ATG14768.1]; CO695_09975 [ATG16610.1]
GT120 (1): CO695_05765 [ATG15826.1]
GT121 (1): CO695_04905 [ATG18270.1]
GT129 (1): CO695_05020 [ATG15698.1]
CE9 (1): CO695_18630 [ATG18220.1]
CE11 (1): CO695_10010 (LpxC) [ATG16617.1]
AA10 (1): CO695_14465 [ATG17445.1]
CBM48+GH13 (2): CO695_06685 (GlgX) [ATG15991.1]; CO695_06690 [ATG15992.1]
CBM50 (2): CO695_08965 [ATG16415.1]; CO695_15185 [ATG17581.1]